Phenylacetate degradation in Seleniivibrio woodruffii

Class: Aromatic compound metabolism. Proteins placed by automatic annotation (unreviewed entries).

Member: phenylacetate--CoA ligase (EC 6.2.1.30). Genes: C8D98_1247 (A0A4R1K7V6), C8D98_1241 (A0A4R1KB55)
  2-phenylacetate + ATP + CoA = phenylacetyl-CoA + AMP + diphosphate [RHEA:20956]
